Organism: Zea mays
Source: MapMan bin assignment (PLAZA 5.0)

Genes assigned to this bin (11):
LOC100191787 LOC100273056 LOC100285745 LOC100381964 LOC100383548 LOC103627718 LOC103637824 LOC103638021 LOC103654258 LOC109942375 Zm00001eb036380

MapMan bin: Solute transport > carrier-mediated transport > BART superfamily > AEC family > auxin efflux transporter (PIN)
Identifier: 24.2.5.2.1
Parent bin: Solute transport > carrier-mediated transport > BART superfamily > AEC family
